One subsystem of Gut microbiome atlas model msp_0160, a genome-scale metabolic model of [Faecalitalea] sp. UBA637 (metagenomic species pangenome msp_0160): 9 reactions.
The model file names no subsystems; reactions are grouped by the subsystem or pathway that their identifiers have in BiGG, VMH, KEGG or MetaCyc, so a group may be only a fragment of its pathway.

1. Oxalosuccinate:NADP+ oxidoreductase (decarboxylating), EC 1.1.1.42
   H+ + Oxalosuccinate -> CO2 + 2-Oxoglutarate  (cytosol)

2. Pyruvate:carbon-dioxide ligase (ADP-forming), EC 6.4.1.1
   ATP + Pyruvate + H2CO3 <-> ADP + Phosphate + Oxaloacetate + H+  (cytosol)

3. Citrate oxaloacetate-lyase ((pro-3S)-CH2COO- -> acetyl-CoA), EC 2.3.3.1, 2.3.3.3, 4.1.3.7
   H2O + Acetyl-CoA + Oxaloacetate -> CoA + H+ + Citrate  (cytosol)

4. citrate hydro-lyase, EC 4.2.1.3, 4.2.1.4
   Citrate <-> H2O + cis-Aconitate  (cytosol)

5. isocitrate hydro-lyase, EC 4.2.1.3
   Isocitrate <-> H2O + cis-Aconitate  (cytosol)

6. (S)-Malate hydro-lyase, EC 4.2.1.2
   L-Malate <-> H2O + Fumarate  (cytosol)

7. Succinate:ubiquinone oxidoreductase, EC 1.3.5.1
   Succinate + Q <-> Fumarate + QH2  (cytosol)

8. Isocitrate:NADP+ oxidoreductase (decarboxylating), EC 1.1.1.42
   NADPH + H+ + Oxalosuccinate -> NADP + Isocitrate  (cytosol)

9. Isocitrate:NAD+ oxidoreductase (decarboxylating), EC 1.1.1.41, 1.1.1.286
   NAD + Isocitrate -> NADH + CO2 + 2-Oxoglutarate  (cytosol)

Subsystem: Citrate cycle (TCA cycle)